UDP-N-acetyl-alpha-D-glucosamine biosynthesis in Paradevosia tibetensis

Class: Nucleotide-sugar biosynthesis. Proteins placed by automatic annotation (unreviewed entries).

Sub-pathway: UDP-N-acetyl-alpha-D-glucosamine from N-acetyl-alpha-D-glucosamine 1-phosphate
Step 1 of 1: UDP-N-acetylglucosamine diphosphorylase (EC 2.7.7.23); glucosamine-1-phosphate N-acetyltransferase (EC 2.3.1.157). Genes: glmU (FNA67_10935, A0A5B9DNF7)
  N-acetyl-alpha-D-glucosamine 1-phosphate + UTP + H(+) = UDP-N-acetyl-alpha-D-glucosamine + diphosphate [RHEA:13509]
  alpha-D-glucosamine 1-phosphate + acetyl-CoA = N-acetyl-alpha-D-glucosamine 1-phosphate + CoA + H(+) [RHEA:13725]
